Organism: Homoserinimonas hongtaonis. Proteins placed by automatic annotation (unreviewed entries).

Other members. Genes: efp (DF220_01945, A0A2U1SYN1)

Pathway: polypeptide chain elongation (protein biosynthesis) in Homoserinimonas hongtaonis.
